Citrate cycle (TCA cycle) in unclassified Christensenellaceae-Catabacteriaceae (metagenomic species pangenome msp_1172)
Subsystem of Gut microbiome atlas model msp_1172, a genome-scale metabolic model of unclassified Christensenellaceae-Catabacteriaceae (metagenomic species pangenome msp_1172). It holds 5 reactions.
The model file names no subsystems; reactions are grouped by the subsystem or pathway that their identifiers have in BiGG, VMH, KEGG or MetaCyc, so a group may be only a fragment of its pathway.

1. Isocitrate:NAD+ oxidoreductase (decarboxylating) (rxn00505), EC 1.1.1.41, 1.1.1.286
   NAD + Isocitrate => NADH + CO2 + 2-Oxoglutarate  (cytosol)

2. 2-oxoglutarate:ferredoxin oxidoreductase (decarboxylating) (rxn14048), EC 1.2.7.3
   CoA + 2-Oxoglutarate + 2 Oxidizedferredoxin => CO2 + 2 H+ + Succinyl-CoA + 2 Reducedferredoxin  (cytosol)

3. citrate hydro-lyase (rxn00974), EC 4.2.1.3, 4.2.1.4
   Citrate <=> H2O + cis-Aconitate  (cytosol)

4. isocitrate hydro-lyase (rxn01388), EC 4.2.1.3
   Isocitrate <=> H2O + cis-Aconitate  (cytosol)

5. Succinate:ubiquinone oxidoreductase (rxn06109), EC 1.3.5.1
   Succinate + Q <=> Fumarate + QH2  (cytosol)